D-alanine biosynthesis in Streptomyces cahuitamycinicus

Class: Amino-acid biosynthesis. Proteins placed by automatic annotation (unreviewed entries).

Sub-pathway: D-alanine from L-alanine
Step 1 of 1: alanine racemase (EC 5.1.1.1). Genes: alr (C1J00_28535, A0A2N8TIT8)
  L-alanine = D-alanine [RHEA:20249]
